A KEGG organism pathway
Organism: Escherichia fergusonii (Prokaryotes > Bacteria > Enterobacteria > Escherichia)
Projected from a reference pathway through KEGG orthologs, so not all of it need apply to this organism.

[Reaction sequence 1 (genes listed for only part of it)]
1) D-Glucose 1-phosphate => UDP-glucose. UTP + D-Glucose 1-phosphate <=> Diphosphate + UDP-glucose (R00289, EC 2.7.7.9). Catalysed by UTP--glucose-1-phosphate uridylyltransferase: galU (EFER_1719), galF (EFER_2126).
2) UDP-glucose => Amylose. Reaction R00292. No gene is listed for this step.
3) From the substrate of step 1: D-Glucose 1-phosphate => ADP-glucose. ATP + D-Glucose 1-phosphate <=> Diphosphate + ADP-glucose (R00948, EC 2.7.7.27). Catalysed by glucose-1-phosphate adenylyltransferase: glgC (EFER_3407).
4) ADP-glucose => Amylose. ADP-glucose + Amylose <=> ADP + Amylose (R02421, EC 2.4.1.21). Catalysed by starch synthase: glgA (EFER_3406).
5) Amylose <=> Starch (R02110, EC 2.4.1.18). Catalysed by 1,4-alpha-glucan branching enzyme: glgB (EFER_3409).

[Reaction sequence 2]
1) Starch => D-Glucose 1-phosphate. Starch + Orthophosphate <=> Amylose + D-Glucose 1-phosphate (R02111, EC 2.4.1.1). Catalysed by glycogen phosphorylase: malP (EFER_3386), glgP (EFER_3405); 4-alpha-glucanotransferase: malQ (EFER_3385); glycogen debranching enzyme: glgX (EFER_3408).
2) D-Glucose 1-phosphate <=> D-Glucose 6-phosphate (R08639, EC 5.4.2.2). Catalysed by phosphoglucomutase: pgm (EFER_2420).

[Further reactions]
D-Glucose => D-Glucose 6-phosphate. ATP + D-Glucose <=> ADP + D-Glucose 6-phosphate (R00299, EC 2.7.1.2). Catalysed by glucokinase: glk (EFER_0780).
alpha,alpha-Trehalose => D-Glucose. alpha,alpha-Trehalose + H2O <=> 2 D-Glucose (R00010, EC 3.2.1.28). Catalysed by alpha,alpha-trehalase: treA (EFER_1759), treF (EFER_3502).
D-Glucose 6-phosphate <=> D-Fructose 6-phosphate (R00771, EC 5.3.1.9). Catalysed by glucose-6-phosphate isomerase: pgi (EFER_4117).
UDP-glucose + D-Glucose 6-phosphate => alpha,alpha'-Trehalose 6-phosphate. UDP-glucose + alpha-D-Glucose 6-phosphate <=> UDP + alpha,alpha'-Trehalose 6-phosphate (R02737, EC 2.4.1.15). Catalysed by trehalose 6-phosphate synthase: otsA (EFER_1127).
alpha,alpha'-Trehalose 6-phosphate => D-Glucose + D-Glucose 6-phosphate. H2O + alpha,alpha'-Trehalose 6-phosphate <=> D-Glucose + D-Glucose 6-phosphate (R00837, EC 3.2.1.122, 3.2.1.93). Catalysed by trehalose-6-phosphate hydrolase: treC (EFER_4321); maltose-6'-phosphate glucosidase: EFER_3977.
alpha,alpha'-Trehalose 6-phosphate => alpha,alpha-Trehalose. alpha,alpha'-Trehalose 6-phosphate + H2O <=> alpha,alpha-Trehalose + Orthophosphate (R02778, EC 3.1.3.12). Catalysed by trehalose 6-phosphate phosphatase: otsB (EFER_1126).
alpha,alpha-Trehalose => alpha,alpha'-Trehalose 6-phosphate. alpha,alpha-Trehalose + Protein N(pi)-phospho-L-histidine <=> alpha,alpha'-Trehalose 6-phosphate + Protein histidine (R02780, EC 2.7.1.201). Catalysed by sugar PTS system EIIA component: crr (EFER_0755); trehalose PTS system EIIBC or EIIBCA component: treB (EFER_4322).
Cellobiose => D-Glucose. Cellobiose + H2O <=> 2 D-Glucose (R00306, EC 3.2.1.21). Catalysed by beta-glucosidase: bglX (EFER_2219).
Cellobiose => 6-Phospho-beta-D-glucosyl-(1,4)-D-glucose. Protein N(pi)-phospho-L-histidine + Cellobiose <=> Protein histidine + 6-Phospho-beta-D-glucosyl-(1,4)-D-glucose (R11172, EC 2.7.1.205). Catalysed by cellobiose PTS system EIIA component: chbA (EFER_1331), EFER_3959; cellobiose PTS system EIIB component: chbB (EFER_1329), EFER_3956; cellobiose PTS system EIIC component: chbC (EFER_1330), EFER_3957.
6-Phospho-beta-D-glucosyl-(1,4)-D-glucose => D-Glucose 6-phosphate + D-Glucose. 6-Phospho-beta-D-glucosyl-(1,4)-D-glucose + H2O <=> D-Glucose + D-Glucose 6-phosphate (R00839, EC 3.2.1.86). Catalysed by 6-phospho-beta-glucosidase: chbF (EFER_1333); 6-phospho-beta-glucosidase: bglB (EFER_4019), ascB (EFER_0361), bglA (EFER_2837), EFER_3958.
Cellodextrin => Cellobiose + D-Glucose. Cellodextrin + (n-2) H2O <=> (n-2) D-Glucose + Cellobiose (R02887, EC 3.2.1.21). Catalysed by beta-glucosidase: bglX.
Starch <=> Dextrin + Maltose (R02112, EC 3.2.1.1). Catalysed by alpha-amylase: amyA (EFER_1166), malS (EFER_3569).
Maltose => D-Glucose. Maltose + H2O <=> 2 D-Glucose (R00028, EC 3.2.1.20). Catalysed by alpha-glucosidase: malZ (EFER_2622).
Maltose => Maltose 6'-phosphate. Protein N(pi)-phospho-L-histidine + Maltose <=> Protein histidine + Maltose 6'-phosphate (R04111, EC 2.7.1.208). Catalysed by alpha-glucoside PTS system EIICB component: EFER_3978; sugar PTS system EIIA component: crr.
Maltose 6'-phosphate => D-Glucose + D-Glucose 6-phosphate. H2O + Maltose 6'-phosphate <=> D-Glucose + D-Glucose 6-phosphate (R00838, EC 3.2.1.122). Catalysed by maltose-6'-phosphate glucosidase: EFER_3977.
Maltose => D-Glucose + Amylose. Amylose + n D-Glucose <=> n Maltose (R05196, EC 2.4.1.25). Catalysed by 4-alpha-glucanotransferase: malQ.
Maltodextrin => Maltose. Maltodextrin + H2O <=> Maltose (R11262, EC 3.2.1.1). Catalysed by alpha-amylase: amyA, malS.
Sucrose => D-Glucose + D-Fructose. Sucrose + H2O <=> D-Fructose + D-Glucose (R00801, EC 3.2.1.20). Catalysed by alpha-glucosidase: malZ.
D-Fructose => D-Fructose 6-phosphate. ATP + D-Fructose <=> ADP + D-Fructose 6-phosphate (R00760, EC 2.7.1.4). Catalysed by fructokinase: mak (EFER_2630).
UDP-glucose => Cellulose. UDP-glucose + Cellulose <=> UDP + Cellulose (R02889, EC 2.4.1.12). Catalysed by cellulose synthase (UDP-forming): bcsA (EFER_3518), bcsA (EFER_1161).
beta-D-Glucoside => D-Glucose. beta-D-Glucoside + H2O <=> D-Glucose + ROH (R03527, EC 3.2.1.21). Catalysed by beta-glucosidase: bglX.

Name of this pathway: Starch and sucrose metabolism - Escherichia fergusonii
KEGG pathway efe00500
Class: Metabolism > Carbohydrate metabolism

[Modules complete in this genome]
Glycogen degradation, glycogen => glucose-6P (M00855)
Glycogen biosynthesis, glucose-1P => glycogen/starch (M00854)
